glycolysis IV (plant cytosol)

Organism: Solanum pennellii
Source: SpennelliiCyc enzyme list, placed on PMN pathways by enzyme name (computationally predicted pathway/genome database)

Steps:
1. ATP + β-D-fructofuranose 6-phosphate => H+ + ADP + β-D-fructofuranose 1,6-bisphosphate (EC 2.7.1.11; 6PFRUCTPHOS-RXN)
   enzyme: 6-phosphofructokinase, encoded by Sopen07g023710, Sopen12g031780, Sopen08g019730, Sopen08g019770, Sopen08g019800, Sopen03g024340, Sopen03g027970, Sopen04g006390, Sopen04g007240, Sopen04g028780, Sopen04g028790, Sopen04g034170, Sopen11g005230
2. β-D-fructofuranose 6-phosphate + diphosphate => H+ + phosphate + β-D-fructofuranose 1,6-bisphosphate (EC 2.7.1.90; 2.7.1.90-RXN)
   enzyme: diphosphate:fructose-6-phosphate 1-phosphotransferase, encoded by Sopen07g024610, Sopen12g031660, Sopen02g025800, Sopen04g015280, Sopen04g036520
3. β-D-fructofuranose 1,6-bisphosphate <=> glycerone phosphate + D-glyceraldehyde 3-phosphate (EC 4.1.2.13; F16ALDOLASE-RXN)
   enzyme: fructose-bisphosphate aldolase, encoded by Sopen02g013330, Sopen07g034090, Sopen01g052510, Sopen02g029140, Sopen09g003990, Sopen10g024250, Sopen10g033050, Sopen05g004440, Sopen06g013360
   follows step 1
4. glycerone phosphate <=> D-glyceraldehyde 3-phosphate (EC 5.3.1.1; TRIOSEPISOMERIZATION-RXN)
   enzyme: triose-phosphate isomerase, encoded by Sopen01g053180, Sopen04g005690, Sopen10g024790, Sopen06g001470
5. D-glyceraldehyde 3-phosphate + phosphate + NAD+ <=> H+ + 3-phospho-D-glyceroyl phosphate + NADH (EC 1.2.1.12; GAPOXNPHOSPHN-RXN)
   enzyme: glyceraldehyde-3-phosphate dehydrogenase, encoded by Sopen06g028200, Sopen06g033430, Sopen12g031540, Sopen02g004990, Sopen03g030190, Sopen10g001490, Sopen04g004210, Sopen04g036260, Sopen05g001830, Sopen05g006020, Sopen05g009560
   follows step 3
6. 3-phospho-D-glyceroyl phosphate + ADP <=> 3-phospho-D-glycerate + ATP (EC 2.7.2.3; PHOSGLYPHOS-RXN)
   enzyme: phosphoglycerate kinase, encoded by Sopen07g034750, Sopen07g034760, Sopen09g002930
7. D-glyceraldehyde 3-phosphate + NADP+ + H2O => 2 H+ + 3-phospho-D-glycerate + NADPH (EC 1.2.1.9; 1.2.1.9-RXN)
   enzyme: NADP-dependent glyceraldehyde-3-phosphate dehydrogenase, encoded by Sopen07g001390
   follows step 4
8. 3-phospho-D-glycerate <=> 2-phospho-D-glycerate (EC 5.4.2.12; 3PGAREARR-RXN)
   enzyme: 2,3-bisphosphoglycerate-independent phosphoglycerate mutase, encoded by Sopen07g023400, Sopen06g001330
   follows step 6
9. 2-phospho-D-glycerate <=> phosphoenolpyruvate + H2O (EC 4.2.1.11; 2PGADEHYDRAT-RXN)
   enzyme: enolase, encoded by Sopen06g033040, Sopen01g042480, Sopen09g003760, Sopen09g013190, Sopen03g033590, Sopen10g034960, Sopen01g020660
10. H+ + phosphoenolpyruvate + ADP => pyruvate + ATP (EC 2.7.1.40; PEPDEPHOS-RXN)
   enzyme: pyruvate kinase, encoded by Sopen01g049090, Sopen08g025730, Sopen03g003740, Sopen09g003630, Sopen09g031830, Sopen04g003920, Sopen10g033190, Sopen01g017320, Sopen11g003470, Sopen11g003550, Sopen06g017970

Genes (66): Sopen07g023710, Sopen12g031780, Sopen08g019730, Sopen08g019770, Sopen08g019800, Sopen03g024340, Sopen03g027970, Sopen04g006390, Sopen04g007240, Sopen04g028780, Sopen04g028790, Sopen04g034170, Sopen11g005230, Sopen07g024610, Sopen12g031660, Sopen02g025800, Sopen04g015280, Sopen04g036520, Sopen02g013330, Sopen07g034090, Sopen01g052510, Sopen02g029140, Sopen09g003990, Sopen10g024250, Sopen10g033050, Sopen05g004440, Sopen06g013360, Sopen01g053180, Sopen04g005690, Sopen10g024790, Sopen06g001470, Sopen06g028200, Sopen06g033430, Sopen12g031540, Sopen02g004990, Sopen03g030190, Sopen10g001490, Sopen04g004210, Sopen04g036260, Sopen05g001830, Sopen05g006020, Sopen05g009560, Sopen07g034750, Sopen07g034760, Sopen09g002930, Sopen07g001390, Sopen07g023400, Sopen06g001330, Sopen06g033040, Sopen01g042480, Sopen09g003760, Sopen09g013190, Sopen03g033590, Sopen10g034960, Sopen01g020660, Sopen01g049090, Sopen08g025730, Sopen03g003740, Sopen09g003630, Sopen09g031830, Sopen04g003920, Sopen10g033190, Sopen01g017320, Sopen11g003470, Sopen11g003550, Sopen06g017970

Identifier: PWY-1042
Synonyms: glycolysis 4
Pathway class: Glycolysis
Part of: superpathway of cytosolic glycolysis (plants), pyruvate dehydrogenase and TCA cycle
Linked pathways: β-D-fructofuranose 6-phosphate -> sucrose degradation III (sucrose invertase)
Evidence in the reference record: computational

Summary (from the reference record of this pathway):
General Background Glycolysis, which was first studied as a pathway for the utilization of glucose, is one of the components of central metabolism, the other two being the pentose phosphate pathway and the TCA cycle II (plants and fungi). As such, its functioning is essential under all conditions of growth because it produces six (β-D-glucose 6-phosphate, β-D-fructofuranose 6-phosphate, glycerone phosphate, 3-phospho-D-glycerate, phosphoenolpyruvate, and pyruvate) of the 13 precursor metabolites that are the starting materials for the biosynthesis of building blocks for macromolecules and other needed small molecules. Glycolysis can be found, if at least in part, in all organisms. Glycolysis has evolved as a catabolic anaerobic pathway that fulfills two essential functions: i) it oxidizes hexoses to generate ATP, reductants and pyruvate, and ii) it is an amphibolic pathway (pathway that involves both catabolism and anabolism) because it can reversibly produce hexoses from various low-molecular weight molecules. Because various degradation pathways feed into glycolysis at many different points, glycolysis or portions of it run in the forward or reverse direction, depending on the carbon source being utilized, in order to satisfy the cell's need for precursor metabolites. This switching of direction is possible because all but two of the enzymatic reactions comprising glycolysis are reversible, and the conversions catalyzed by the two exceptions are rendered functionally reversible by other enzymes (fructose-1,6-bisphosphatase I and phosphoenolpyruvate synthetase) that catalyze different irreversible reactions flowing in the opposite direction. About This Pathway In plants, glycolysis is the predominant pathway fueling respiration (see TCA cycle I (prokaryotic)) because, unlike animal mitochondria, plant mitochondria rarely respire fatty acids. In plants, this pathway occurs in two different subcellular locations: the cytosol and plastids, which are the sites of sucrose degradation III (sucrose invertase) and starch degradation I, respectively. Whereas the plastidic glycolysis pathway (see glycolysis I (from glucose 6-phosphate)) is identical to the conventional microbial glycolysis, the cytosolic pathway (i.e. this pathway) is slightly modified. These pathways can interact with one another though the action of highly selective transporters present in the inner plastid envelope. In chloroplasts in the dark, as well as in plastids of non-photosynthetic tissues, the primary function of glycolysis I (from glucose 6-phosphate) is the degradation of starch to generate carbon skeletons, reductants and ATP for anabolic pathways such as that of fatty acid biosynthesis initiation I via pyruvate decarboxylation to acetyl CoA. In the cytosol, the same products are generated from the degradation of sucrose. In the cytosol, there are two alternative reactions to the plastidic pathway: EC 2.7.1.90 and EC 1.2.1.9. The former represents an alternative to EC 2.7.1.11; this reaction utilizes diphosphate rather than ATP to convert β-D-fructofuranose 6-phosphate to β-D-fructofuranose 1,6-bisphosphate. The plant cytosol lacks soluble inorganic alkaline pyrophosphatases (PPiases) and, consequently, contains higher concentrations of diphosphate (up to 0.3 mM ). It has been proposed that the utilization of pyrophosphate rather than that of ATP in glycolysis is favored under nutritional Pi deprivation or oxygen deficiency [PMID 15012287]. The latter reaction, EC 1.2.1.9, provides a bypass between D-glyceraldehyde 3-phosphate and 3-phospho-D-glycerate, which allows for their conversion without phosphorylation by a non-phosphorylating glyceraldehyde 3-P dehydrogenase [PMID 15012287, 16927206]. This reaction produces NADPH but not ATP.
